Organism: Manihot esculenta
Source: CassavaCyc table of unknown date (computationally predicted pathway/genome database)

Reactions in order:
1. ATP + UMP => ADP + UDP (EC 2.7.4.22, 2.7.4.14)
   enzyme: UMP kinase, encoded by Manes.02G200000, Manes.05G059600, Manes.07G092200, Manes.09G061000, Manes.12G152500, Manes.14G034500, Manes.14G090800
2. ATP + UDP => ADP + UTP (EC 2.7.4.6)
   enzyme: UDP kinase, encoded by Manes.14G055000, Manes.06G115500, Manes.05G056000
   enzyme: nucleoside-diphosphate kinase, encoded by Manes.14G034500, Manes.04G147100, Manes.02G009500, Manes.01G273800, Manes.01G048900
3. ATP + UTP + L-glutamine + H2O => 2 H+ + ADP + phosphate + CTP + L-glutamate (EC 6.3.4.2)
   enzyme: CTP synthase, encoded by Manes.16G061200, Manes.16G055100, Manes.05G001700, Manes.03G076400, Manes.01G225700

Genes (19): Manes.02G200000, Manes.05G059600, Manes.07G092200, Manes.09G061000, Manes.12G152500, Manes.14G034500, Manes.14G090800, Manes.14G055000, Manes.06G115500, Manes.05G056000, Manes.04G147100, Manes.02G009500, Manes.01G273800, Manes.01G048900, Manes.16G061200, Manes.16G055100, Manes.05G001700, Manes.03G076400, Manes.01G225700

Pathway name: UTP and CTP de novo biosynthesis

Identifier: PWY-7176
Pathway class: Pyrimidine Ribonucleotide De Novo Biosynthesis
Part of: superpathway of pyrimidine nucleobases salvage; superpathway of pyrimidine ribonucleosides salvage; superpathway of pyrimidine ribonucleotides de novo biosynthesis; superpathway of pyrimidine deoxyribonucleotides de novo biosynthesis
Linked pathways: UMP -> pyrimidine nucleobases salvage I -> UMP biosynthesis I; CTP -> pyrimidine deoxyribonucleotides de novo biosynthesis I
Evidence in the reference record: experimental

Summary (from the reference record of this pathway):
General Background Pyrimidine and purine nucleotides are found in all living organisms. They are essential components of nucleic acids, and play a crucial role in growth, development and reproduction, as well as in a large number of essential metabolic progressions such as interconversions from sugars to polysaccharides, glycoproteins and phospholipids [PMID 9576794, 12369616, 16024685, 16669783]. The de novo pyrimidine nucleotide biosynthetic pathway (see UMP biosynthesis I) converts hydrogencarbonate, L-glutamine, L-aspartate and 5-phospho-α-D-ribose 1-diphosphate (PRPP) to UMP (UMP). This pathway appears to be one of the most ancient biochemical pathways as it is evolutionary conserved in all species. UMP is subsequently converted to other pyrimidines, as described in this pathway. About This Pathway The de novo biosynthesis of pyrimidine nucleotides starts with UMP, and proceeds via UDP to UTP. CTP is only formed de novo by deamination of UTP. The first enzyme of the pathway, UMP kinase, catalyzes the phosphorylation of UMP to form UDP. The eukaryotic enzyme also catalyzes the phosphorylation of CMP to CDP, and was thus named UMP/CMP kinase [PMID 15604701]. The next enzyme in the pathway, nucleoside diphosphate kinase (NDK), catalyzes a reaction in which the terminal phosphate of a nucleoside-triphosphate is transferred to a nucleoside-diphosphate - in this case, the transfer of a phosphate from the purine ATP to the pyrimidine UDP, forming UTP. The enzyme has a broad substrate specificity, and is involved in the biosynthesis of several nucleoside-triphosphates, including formation of CTP from CDP. In the plant Arabidopsis thaliana the enzyme is encoded by a small gene family and has been demonstrated to mediate polar auxin transport [PMID 15927941] and interact with other proteins conferring stress tolerance [PMID 12506203]. Interconversion between thymidine and cytidine nucleotides is made possible by the glutamine (or ammonia)-dependent enzyme CTP synthase.
